Pathway: O-Antigen nucleotide sugar biosynthesis - Camelus dromedarius (Arabian camel)
KEGG pathway cdk00541
Organism: Camelus dromedarius (Arabian camel) (Eukaryotes > Animals > Mammals > Artiodactyla)
Projected from a reference pathway through KEGG orthologs, so not all of it need apply to this organism.
Class: Metabolism > Glycan biosynthesis and metabolism

CMP-Neu5Ac/Neu5Gc biosynthesis, animals, UDP-GlcNAc => CMP-Neu5Ac => CMP-Neu5Gc (module M00955, complete in this genome):
(1) UDP-N-acetyl-alpha-D-glucosamine => N-Acetyl-D-mannosamine. UDP-N-acetyl-alpha-D-glucosamine + H2O <=> N-Acetyl-D-mannosamine + UDP (R00414, EC 3.2.1.183). Catalysed by bifunctional UDP-N-acetylglucosamine 2-epimerase / N-acetylmannosamine kinase: GNE (105102271).
(2) N-Acetyl-D-mannosamine => N-Acetyl-D-mannosamine 6-phosphate. ATP + N-Acetyl-D-mannosamine <=> ADP + N-Acetyl-D-mannosamine 6-phosphate (R02705, EC 2.7.1.60). Catalysed by bifunctional UDP-N-acetylglucosamine 2-epimerase / N-acetylmannosamine kinase: GNE.
(3) N-Acetyl-D-mannosamine 6-phosphate <=> N-Acetylneuraminate 9-phosphate. N-Acetylneuraminate 9-phosphate + Orthophosphate <=> N-Acetyl-D-mannosamine 6-phosphate + Phosphoenolpyruvate + H2O (R04435, EC 2.5.1.56, 2.5.1.57). Catalysed by sialic acid synthase: NANS (105086903).
(4) N-Acetylneuraminate 9-phosphate => N-Acetylneuraminate. N-Acetylneuraminate 9-phosphate + H2O <=> N-Acetylneuraminate + Orthophosphate (R01805, EC 3.1.3.29). Catalysed by N-acylneuraminate-9-phosphatase: NANP (105099858).
(5) N-Acetylneuraminate <=> CMP-N-acetylneuraminate. CTP + N-Acetylneuraminate <=> Diphosphate + CMP-N-acetylneuraminate (R01117, EC 2.7.7.43). Catalysed by N-acylneuraminate/3-deoxy-D-glycero-D-galacto-nononate cytidylyltransferase: CMAS (105096480).
(6) CMP-N-acetylneuraminate => CMP-N-glycoloylneuraminate. CMP-N-acetylneuraminate + 2 Ferrocytochrome b5 + Oxygen + 2 H+ <=> CMP-N-glycoloylneuraminate + 2 Ferricytochrome b5 + H2O (R01115, EC 1.14.18.2). Catalysed by CMP-N-acetylneuraminate monooxygenase: 105089138.

GDP-L-Fuc biosynthesis, GDP-Man => GDP-L-Fuc (module M01016, complete in this genome):
(1) GDP-mannose => GDP-4-dehydro-6-deoxy-D-mannose. GDP-mannose <=> GDP-4-dehydro-6-deoxy-D-mannose + H2O (R00888, EC 4.2.1.47). Catalysed by GDPmannose 4,6-dehydratase: GMDS (105087744).
(2) GDP-4-dehydro-6-deoxy-D-mannose => GDP-L-fucose. GDP-L-fucose + NADP+ <=> GDP-4-dehydro-6-deoxy-D-mannose + NADPH + H+ (R05692, EC 1.1.1.271). Catalysed by GDP-L-fucose synthase: GFUS (105105685).

Further reactions:
UDP-glucose => UDP-glucuronate. UDP-glucose + H2O + 2 NAD+ <=> UDP-glucuronate + 2 NADH + 2 H+ (R00286, EC 1.1.1.22). Catalysed by UDPglucose 6-dehydrogenase: UGDH (105089337).
dTDP-glucose => dTDP-4-oxo-6-deoxy-D-glucose. dTDP-glucose <=> dTDP-4-oxo-6-deoxy-D-glucose + H2O (R06513, EC 4.2.1.46). Catalysed by dTDP-glucose 4,6-dehydratase: 105089211.
D-Mannose 6-phosphate => 3-Deoxy-D-glycero-D-galacto-non-2-ulopyranosonate 9-phosphate. Phosphoenolpyruvate + D-Mannose 6-phosphate + H2O <=> 3-Deoxy-D-glycero-D-galacto-non-2-ulopyranosonate 9-phosphate + Orthophosphate (R11439, EC 2.5.1.132). Catalysed by sialic acid synthase: NANS.
3-Deoxy-D-glycero-D-galacto-non-2-ulopyranosonate => CMP-3-deoxy-D-glycero-D-galacto-non-2-ulopyranosonate. CTP + 3-Deoxy-D-glycero-D-galacto-non-2-ulopyranosonate <=> Diphosphate + CMP-3-deoxy-D-glycero-D-galacto-non-2-ulopyranosonate (R11441, EC 2.7.7.92). Catalysed by N-acylneuraminate/3-deoxy-D-glycero-D-galacto-nononate cytidylyltransferase: CMAS.
D-Mannose 1-phosphate <=> GDP-mannose. GTP + D-Mannose 1-phosphate <=> Diphosphate + GDP-mannose (R00885, EC 2.7.7.13). Catalysed by mannose-1-phosphate guanylyltransferase: GMPPB (105087681), GMPPA (105096117).
Ferrocytochrome b5 + N-Acetylneuraminate => Ferricytochrome b5 + N-Glycoloyl-neuraminate. N-Acetylneuraminate + 2 Ferrocytochrome b5 + Oxygen + 2 H+ <=> N-Glycoloyl-neuraminate + 2 Ferricytochrome b5 + H2O (R01803, EC 1.14.18.2). Catalysed by CMP-N-acetylneuraminate monooxygenase: 105089138.
N-Glycoloyl-neuraminate <=> CMP-N-glycoloylneuraminate. CTP + N-Glycoloyl-neuraminate <=> Diphosphate + CMP-N-glycoloylneuraminate (R04215, EC 2.7.7.43). Catalysed by N-acylneuraminate/3-deoxy-D-glycero-D-galacto-nononate cytidylyltransferase: CMAS.
Ferricytochrome b5 => Ferrocytochrome b5. NADH + 2 Ferricytochrome b5 <=> NAD+ + 2 Ferrocytochrome b5 + H+ (R00100, EC 1.6.2.2). Catalysed by cytochrome-b5 reductase: 105089248, 105091873, CYB5R5 (105092836), 105093634, 105093970, 105105935.
N-Acetylneuraminate => N-Acetyl-D-mannosamine. N-Acetylneuraminate <=> N-Acetyl-D-mannosamine + Pyruvate (R01811, EC 4.1.3.3). Catalysed by N-acetylneuraminate lyase: NPL (105096232).
D-Glucose 1-phosphate <=> UDP-glucose. UTP + D-Glucose 1-phosphate <=> Diphosphate + UDP-glucose (R00289, EC 2.7.7.9). Catalysed by UTP--glucose-1-phosphate uridylyltransferase: UGP2 (105104611).
N-Acetyl-alpha-D-glucosamine 1-phosphate => UDP-N-acetyl-alpha-D-glucosamine. UTP + N-Acetyl-alpha-D-glucosamine 1-phosphate <=> Diphosphate + UDP-N-acetyl-alpha-D-glucosamine (R00416, EC 2.7.7.23). Catalysed by UDP-N-acetylglucosamine/UDP-N-acetylgalactosamine diphosphorylase: UAP1 (105092699), UAP1L1 (105106187).

Modules complete in this genome:
CMP-Neu5Ac/Neu5Gc biosynthesis, animals, UDP-GlcNAc => CMP-Neu5Ac => CMP-Neu5Gc (M00955)
GDP-L-Fuc biosynthesis, GDP-Man => GDP-L-Fuc (M01016)
